RNA processing > RNA modification > tRNA methylation > TRM8-TRM82 tRNA guanosine-methyltransferase complex > component TRM82
Davidia involucrata, MapMan bin assignment (PLAZA 5.0)

Identifier: 16.5.7.3.2
Parent bin: RNA processing > RNA modification > tRNA methylation > TRM8-TRM82 tRNA guanosine-methyltransferase complex

Genes assigned to this bin (1):
- Dinv34775
